IMP biosynthesis via de novo pathway in Sphaeroforma arctica JP610

Class: Purine metabolism. Proteins placed by automatic annotation (unreviewed entries).

Sub-pathway: 5-amino-1-(5-phospho-D-ribosyl)imidazole from N(2)-formyl-N(1)-(5-phospho-D-ribosyl)glycinamide
Step 1 of 2: phosphoribosylformylglycinamidine synthase (EC 6.3.5.3). Genes: SARC_06901 (A0A0L0FVS9)
  N(2)-formyl-N(1)-(5-phospho-beta-D-ribosyl)glycinamide + L-glutamine + ATP + H2O = 2-formamido-N(1)-(5-O-phospho-beta-D-ribosyl)acetamidine + L-glutamate + ADP + phosphate + H(+) [RHEA:17129]

Sub-pathway: 5-amino-1-(5-phospho-D-ribosyl)imidazole-4-carboxylate from 5-amino-1-(5-phospho-D-ribosyl)imidazole (carboxylase route)
Step 1 of 1: phosphoribosylaminoimidazole carboxylase (EC 4.1.1.21). Genes: SARC_06437 (A0A0L0FWL2)
  5-amino-1-(5-phospho-D-ribosyl)imidazole-4-carboxylate + H(+) = 5-amino-1-(5-phospho-beta-D-ribosyl)imidazole + CO2 [RHEA:10792]

Sub-pathway: 5-amino-1-(5-phospho-D-ribosyl)imidazole-4-carboxamide from 5-amino-1-(5-phospho-D-ribosyl)imidazole-4-carboxylate
Step 2 of 2: adenylosuccinate lyase (EC 4.3.2.2). Genes: SARC_10946 (A0A0L0FIJ6)
  N(6)-(1,2-dicarboxyethyl)-AMP = fumarate + AMP [RHEA:16853]
  (2S)-2-[5-amino-1-(5-phospho-beta-D-ribosyl)imidazole-4-carboxamido]succinate = 5-amino-1-(5-phospho-beta-D-ribosyl)imidazole-4-carboxamide + fumarate [RHEA:23920]

Sub-pathway: N(1)-(5-phospho-D-ribosyl)glycinamide from 5-phospho-alpha-D-ribose 1-diphosphate
Step 1 of 2: amidophosphoribosyltransferase (EC 2.4.2.14). Genes: SARC_07322 (A0A0L0FUG8)
  5-phospho-beta-D-ribosylamine + L-glutamate + diphosphate = 5-phospho-alpha-D-ribose 1-diphosphate + L-glutamine + H2O [RHEA:14905]

Not placed at a step:
Other members. Genes: SARC_08621 (A0A0L0FQA5), SARC_04090 (A0A0L0G3K9), SARC_01424 (A0A0L0GDS7)
